Organism: Streptomyces himastatinicus ATCC 53653. Proteins placed by automatic annotation (unreviewed entries).

Member: 2-phospho-L-lactate transferase (EC 2.7.8.28). Genes: fbiA (SSOG_05312, D9WK64)
  enolpyruvoyl-2-diphospho-5'-guanosine + 7,8-didemethyl-8-hydroxy-5-deazariboflavin = dehydro coenzyme F420-0 + GMP + H(+) [RHEA:27510]
Member: phosphoenolpyruvate guanylyltransferase (EC 2.7.7.105). Genes: fbiD (SSOG_02673, D9WCN0)
  phosphoenolpyruvate + GTP + H(+) = enolpyruvoyl-2-diphospho-5'-guanosine + diphosphate [RHEA:30519]
Member: coenzyme F420-1:gamma-L-glutamate ligase (EC 6.3.2.34); coenzyme F420-0:L-glutamate ligase (EC 6.3.2.31); dehydro coenzyme F420 reductase (EC 1.3.8.17). Genes: fbiB (SSOG_05311, D9WK63)
  oxidized coenzyme F420-1 + GTP + L-glutamate = oxidized coenzyme F420-2 + GDP + phosphate + H(+) [RHEA:30523]
  oxidized coenzyme F420-0 + GTP + L-glutamate = oxidized coenzyme F420-1 + GDP + phosphate + H(+) [RHEA:30555]
  oxidized coenzyme F420-0 + FMN + H(+) = dehydro coenzyme F420-0 + FMNH2 [RHEA:60360]

Pathway: coenzyme F420 biosynthesis (cofactor biosynthesis) in Streptomyces himastatinicus ATCC 53653.
